A KEGG organism pathway
Organism: Novosphingobium resinovorum (Prokaryotes > Bacteria > Alphaproteobacteria > Novosphingobium)
Projected from a reference pathway through KEGG orthologs, so not all of it need apply to this organism.

## Genes
* BES08_14755: DNA-directed RNA polymerase subunit beta [K03043; EC 2.7.7.6]
* BES08_14750: DNA-directed RNA polymerase subunit beta' [K03046; EC 2.7.7.6]
* BES08_09145: DNA-directed RNA polymerase subunit alpha [K03040; EC 2.7.7.6]
* BES08_00920: DNA-directed RNA polymerase subunit omega [K03060; EC 2.7.7.6]

This pathway is RNA polymerase - Novosphingobium resinovorum.
KEGG pathway nre03020
Class: Genetic Information Processing > Transcription
